Signal amplification

Organism: Dictyostelium discoideum
Source: Reactome R-DDI-392518

Inferred computationally, by protein orthology, from the curated human pathway; names of forms and residue numbers follow that pathway's proteins.

Parent pathway: Platelet activation, signaling and aggregation
Child pathways:
- ADP signalling through P2Y purinoceptor 1

PMID: 17059469, 12681240, 11511514, 18077812, 16543958

Participating genes (sub-pathways included) (15): DDB_G0280557, DDB_G0280643, DDB_G0292858, gbqA, gpaA, gpaB, gpaC, gpaD, gpaE, gpaF, gpaG, gpaH, gpaJ, gpaK, gpaL